# CD28
Organism: Bos taurus
Protein name: T-cell-specific surface glycoprotein CD28

Receptors in cell-cell communication lists:
CD80: listed by ConnectomeDB2025; inferred from the human pair; PMID 17953528
CD86: listed by ConnectomeDB2025; inferred from the human pair; PMID 7534620